EMBL GEMs Leuconostoc fallax KCTC 3537: Folate Metabolism
Organism: Leuconostoc fallax KCTC 3537
7 reactions and 3 genes.
The model file names no subsystems; reactions are grouped by the subsystem or pathway that their identifiers have in BiGG, VMH, KEGG or MetaCyc, so a group may be only a fragment of its pathway.

- ATP + Formate + 5,6,7,8-Tetrahydrofolate -> 10-Formyltetrahydrofolate + ADP + Phosphate in the cytosol. Formate-tetrahydrofolate ligase (EC 6.3.4.3), encoded by WP_010008639.1.
- H2O + 5,10-Methenyltetrahydrofolate <-> 10-Formyltetrahydrofolate + H+ in the cytosol. Methenyltetrahydrofolate cyclohydrolase (EC 3.5.4.9), encoded by WP_010008639.1.
- 5,10-Methylenetetrahydrofolate + Nicotinamide adenine dinucleotide phosphate <-> 5,10-Methenyltetrahydrofolate + Nicotinamide adenine dinucleotide phosphate - reduced in the cytosol. Methylenetetrahydrofolate dehydrogenase (NADP) (EC 1.5.1.5), encoded by WP_010008639.1.
- 5,10-Methylenetetrahydrofolate + Nicotinamide adenine dinucleotide -> 5,10-Methenyltetrahydrofolate + Nicotinamide adenine dinucleotide - reduced in the cytosol. Methylenetetrahydrofolate dehydrogenase  NAD (EC 1.5.1.15), encoded by WP_010008639.1.
- 2 H+ + 5,10-Methylenetetrahydrofolate + Nicotinamide adenine dinucleotide phosphate - reduced -> 5-Methyltetrahydrofolate + Nicotinamide adenine dinucleotide phosphate in the cytosol. 5 10 methylenetetrahydrofolatereductase  NADPH (EC 1.5.1.20), encoded by WP_081458718.1.
- 7,8-Dihydrofolate + Nicotinamide adenine dinucleotide phosphate <-> Nicotinamide adenine dinucleotide phosphate - reduced + Folate in the cytosol. Dihydrofolate reductase, encoded by WP_010008374.1.
- Nicotinamide adenine dinucleotide phosphate - reduced + Folate -> 7,8-Dihydrofolate + Nicotinamide adenine dinucleotide phosphate in the cytosol. Folate reductase (EC 1.5.1.3), encoded by WP_010008374.1.